Alg8
Organism: Rattus norvegicus (translated from human by orthology)
Evidence: text mining, prediction, high-throughput screens or automatic expansion of pathway diagrams; not curated as such by hand
Identifier: E9PT91

Text-mined or predicted regulation:
E2f4 regulates transcription of Alg8 [ENCODE-proximal, HTRIdb, PAZAR, DoRothEA confidence D; PMID 17531812]
Transcription factors without a cited paper, each regulates transcription of Alg8: A0A8I5ZMQ8, Ets1, Foxa1, Gata3, Hnf4a, Mitf, Tfap2c [PAZAR, DoRothEA confidence D]; E2f6, Nrf1 [ENCODE-proximal]